Osmoregulated periplasmic glucan (OPG) biosynthesis in Bordetella genomosp. 10

Class: Glycan metabolism. Proteins placed by automatic annotation (unreviewed entries).

Other members. Genes: opgH (CAL29_29005, A0A261S4I0), mdoG (CAL29_29000, A0A261S801), mdoD (CAL29_00725, A0A261SN64)
